Tyrosine metabolism - Hyphomicrobium denitrificans ATCC 51888
KEGG pathway hdn00350
Organism: Hyphomicrobium denitrificans ATCC 51888 (Prokaryotes > Bacteria > Alphaproteobacteria > Hyphomicrobium)
Projected from a reference pathway through KEGG orthologs, so not all of it need apply to this organism.
Class: Metabolism > Amino acid metabolism

Reactions
  L-Tyrosine <=> 3-(4-Hydroxyphenyl)pyruvate. L-Tyrosine + 2-Oxoglutarate <=> 3-(4-Hydroxyphenyl)pyruvate + L-Glutamate (R00734, EC 2.6.1.1, 2.6.1.9). Catalysed by aspartate aminotransferase: Hden_2471; histidinol-phosphate aminotransferase: Hden_2224, Hden_2763.
  Succinate semialdehyde => Succinate. Succinate semialdehyde + NAD+ + H2O <=> Succinate + NADH + H+ (R00713, EC 1.2.1.16). Catalysed by succinate-semialdehyde dehydrogenase / glutarate-semialdehyde dehydrogenase: Hden_0973.
  Succinate semialdehyde => Succinate. Succinate semialdehyde + NADP+ + H2O <=> Succinate + NADPH + H+ (R00714, EC 1.2.1.16, 1.2.1.79). Catalysed by succinate-semialdehyde dehydrogenase / glutarate-semialdehyde dehydrogenase: Hden_0973.
